DNA replication in Rhizoctonia solani

Class: Genetic information processing. Proteins placed by automatic annotation (unreviewed entries).

Member: ribonucleoside-diphosphate reductase (EC 1.17.4.1). Genes: RSOLAG22IIIB_07918 (A0A0K6FQ71)
  a 2'-deoxyribonucleoside 5'-diphosphate + [thioredoxin]-disulfide + H2O = a ribonucleoside 5'-diphosphate + [thioredoxin]-dithiol [RHEA:23252]
